A KEGG organism pathway
Organism: Octadecabacter sp. SW4 (Prokaryotes > Bacteria > Alphaproteobacteria > Octadecabacter)
Derived from the reference map by orthology, which does not show that the pathway is active here.

## Reaction sequence 1 (genes listed for only part of it)
1. Pyruvate => (R)-2-Methylmalate. Reaction R07399. No gene is listed for this step.
2. (R)-2-Methylmalate <=> 2-Methylmaleate. (R)-2-Methylmalate <=> 2-Methylmaleate + H2O (R03896, EC 4.2.1.35). Catalysed by 3-isopropylmalate/(R)-2-methylmalate dehydratase large subunit: leuC (FTO60_00370); 3-isopropylmalate/(R)-2-methylmalate dehydratase small subunit: leuD (FTO60_00375).
3. 2-Methylmaleate <=> D-erythro-3-Methylmalate. 2-Methylmaleate + H2O <=> D-erythro-3-Methylmalate (R03898, EC 4.2.1.35). Catalysed by 3-isopropylmalate/(R)-2-methylmalate dehydratase large subunit: leuC; 3-isopropylmalate/(R)-2-methylmalate dehydratase small subunit: leuD.
4. D-erythro-3-Methylmalate <=> 2-Oxobutanoate. 2-Oxobutanoate + CO2 + NADH + H+ <=> D-erythro-3-Methylmalate + NAD+ (R00994, EC 1.1.1.85). Catalysed by 3-isopropylmalate dehydrogenase: leuB (FTO60_00400).

## Further reactions
* Pyruvate => (S)-2-Acetolactate. (S)-2-Acetolactate + CO2 <=> 2 Pyruvate (R00226, EC 2.2.1.6). Catalysed by acetolactate synthase I/II/III large subunit: FTO60_09135, FTO60_00830; acetolactate synthase I/III small subunit: ilvN (FTO60_09145).
* Propanoyl-CoA + Glyoxylate <=> L-erythro-3-Methylmalyl-CoA (R00934, EC 4.1.3.24). Catalysed by malyl-CoA/(S)-citramalyl-CoA lyase: FTO60_14185.
* L-erythro-3-Methylmalyl-CoA <=> 2-Methylfumaryl-CoA. L-erythro-3-Methylmalyl-CoA <=> 2-Methylfumaryl-CoA + H2O (R05076, EC 4.2.1.148). Catalysed by 2-methylfumaryl-CoA hydratase: FTO60_03000.
* Itaconate <=> Itaconyl-CoA. ATP + Itaconate + CoA <=> ADP + Orthophosphate + Itaconyl-CoA (R02404, EC 6.2.1.5). Catalysed by succinyl-CoA synthetase alpha subunit: sucD (FTO60_02960); succinyl-CoA synthetase beta subunit: sucC (FTO60_02965).
* (3S)-Citramalyl-CoA <=> Pyruvate. (3S)-Citramalyl-CoA <=> Acetyl-CoA + Pyruvate (R00237, EC 4.1.3.25). Catalysed by malyl-CoA/(S)-citramalyl-CoA lyase: FTO60_14185.

This pathway is C5-Branched dibasic acid metabolism - Octadecabacter sp. SW4.
KEGG pathway oct00660
Class: Metabolism > Carbohydrate metabolism
